RNA processing > RNA modification > tRNA maturation > tRNA uridylation > tRNA amino-3-propylcarboxyuridine synthase (DTWD2)
Solanum lycopersicum, MapMan bin assignment (MapMan store resource 539)

Identifier: 16.2.4.9.2
Parent bin: RNA processing > RNA modification > tRNA maturation > tRNA uridylation

Genes assigned to this bin (2):
- Solyc07g064480
- LOC101261564 (tRNA-uridine aminocarboxypropyltransferase A)
